EMBL GEMs Nocardiopsis potens DSM 45234: 4 hydroxyphenylacetate catabolism
Organism: Nocardiopsis potens DSM 45234
7 reactions and 6 genes.
The model file names no subsystems; reactions are grouped by the subsystem or pathway that their identifiers have in BiGG, VMH, KEGG or MetaCyc, so a group may be only a fragment of its pathway.

1. 4 hydroxyphenylacetate 3 monooxygenase FADH2 (4HOXPACMOF), EC 1.14.14.9
   Flavin adenine dinucleotide reduced + O2 + 4-Hydroxyphenylacetate => Flavin adenine dinucleotide oxidized + H2O + 3-4-Dihydroxyphenylacetate  (cytosol)
   Genes: WP_017594020.1

2. 3 4 dihydroxyphenylacetate 2 3 dioxygenase (DHPDO), EC 1.13.11.15
   O2 + 3-4-Dihydroxyphenylacetate => H+ + 2-Hydroxy-5-carboxymethylmuconate-Semialdehyde  (cytosol)

3. 4 carboxy 2 hydroxymuconate 6 semialdehyde dehydrogenase (CMCMSAD), EC 1.2.1.60
   H2O + Nicotinamide adenine dinucleotide + 2-Hydroxy-5-carboxymethylmuconate-Semialdehyde => 2 H+ + Nicotinamide adenine dinucleotide - reduced + 5-Carboxymethyl-2-hydroxymuconate  (cytosol)

4. 4 hydroxyphenylacetate 3 monooxygenase nadh (HPA3MO), EC 1.14.14.9
   H+ + Nicotinamide adenine dinucleotide - reduced + O2 + 4-Hydroxyphenylacetate => H2O + Nicotinamide adenine dinucleotide + 3-4-Dihydroxyphenylacetate  (cytosol)
   Genes: WP_017591306.1 or WP_017594020.1

5. 5 carboxy 2 oxohept 3 enedioate decarboxylation (OPTCCL)
   H+ + 5-Carboxy-2-oxohept-3-enedioate => CO2 + 2-Hydroxyhepta-2-4-dienedioate  (cytosol)
   Genes: WP_017596401.1 or WP_026120568.1

6. 2hh24dd hydratase (2HH24DDH)
   H2O + 2-Hydroxyhepta-2-4-dienedioate => 4-Hydroxy-2-ketopimelate  (cytosol)
   Genes: WP_017592538.1

7. 4h2kpi Lyase (4H2KPILY), EC 4.1.2.52
   4-Hydroxy-2-ketopimelate => Pyruvate + Succinic semialdehyde  (cytosol)
   Genes: WP_017596242.1

Genes: WP_017592538.1, WP_017596242.1, WP_017594020.1, WP_017591306.1, WP_017596401.1, WP_026120568.1